A KEGG organism pathway
Organism: Acinetobacter calcoaceticus (Prokaryotes > Bacteria > other Gammaproteobacteria > Acinetobacter)
The steps and any description are KEGG's general ones. This genome's genes are matched to them by orthology.

Interactions and regulation (reference wiring, genes placed by orthology)
- BUM88_08865 [iscS] activates BUM88_19095 [TST].
- BUM88_08865 [iscS] activates BUM88_12960 [tusA]/BUM88_01815 [tusA].
- BUM88_12960 [tusA]/BUM88_01815 [tusA] activates BUM88_11390 [tusD].
- BUM88_11390 [tusD] activates BUM88_11405 [tusE].
- BUM88_11405 [tusE] activates BUM88_14360 [mnmA]/BUM88_13695 [mnmA] by binding.
- BUM88_08865 [iscS] activates BUM88_12205 [moeB].

Genes
- BUM88_08865: IscS subfamily cysteine desulfurase [K04487; EC 2.8.1.7]
- BUM88_19095: sulfurtransferase [K01011; EC 2.8.1.1, 2.8.1.2]
- BUM88_12960: oxidoreductase [K04085; EC 2.8.1.-]
- BUM88_01815: sulfurtransferase TusA [K04085; EC 2.8.1.-]
- BUM88_11390: sulfurtransferase TusD [K07235; EC 2.8.1.-]
- BUM88_11405: sulfite reductase [K11179; EC 2.8.1.-]
- BUM88_14360: tRNA 2-thiouridine(34) synthase MnmA [K00566; EC 2.8.1.13]
- BUM88_13695: tRNA 2-thiouridine(34) synthase MnmA [K00566; EC 2.8.1.13]
- BUM88_11435: molybdenum cofactor biosynthesis protein MoaE [K03635; EC 2.8.1.12]
- BUM88_11445: GTP 3',8-cyclase MoaA [K03639; EC 4.1.99.22]
- BUM88_12205: molybdopterin biosynthesis protein [K21029; EC 2.7.7.80]
- BUM88_12975: thiamine biosynthesis protein ThiS [K03154]

The pathway described above: Sulfur relay system - Acinetobacter calcoaceticus
KEGG pathway acal04122
Class: Genetic Information Processing > Folding, sorting and degradation
